Ligand: clec11a
Organism: Danio rerio

Receptors in cell-cell communication lists:
1. itga10: listed by ConnectomeDB2025; inferred from the human pair; PMID 30632962
2. itga11b: listed by ConnectomeDB2025; inferred from the human pair; PMID 30632962
3. itgb1a: listed by ConnectomeDB2025; inferred from the human pair; PMID 30632962